Protein homeostasis > protein quality control > ER Quality Control (ERQC) machinery > BiP chaperone system > ERdj3B-BiP-SDF2 chaperone complex
Elaeis guineensis, MapMan bin assignment (PLAZA 5.0)

Identifier: 19.1.1.2.1
Parent bin: Protein homeostasis > protein quality control > ER Quality Control (ERQC) machinery > BiP chaperone system
Child terms with annotated genes: Protein homeostasis > protein quality control > ER Quality Control (ERQC) machinery > BiP chaperone system > ERdj3B-BiP-SDF2 chaperone complex > chaperone component BiP (4); Protein homeostasis > protein quality control > ER Quality Control (ERQC) machinery > BiP chaperone system > ERdj3B-BiP-SDF2 chaperone complex > co-chaperone component ERdj3a (2); Protein homeostasis > protein quality control > ER Quality Control (ERQC) machinery > BiP chaperone system > ERdj3B-BiP-SDF2 chaperone complex > component SDF2 (4)

Protein homeostasis > protein quality control > ER Quality Control (ERQC) machinery > BiP chaperone system > ERdj3B-BiP-SDF2 chaperone complex > chaperone component BiP (4):
p5.00_sc00009_p0136, p5.00_sc00039_p0067, p5.00_sc00104_p0053, p5.00_sc00105_p0002

Protein homeostasis > protein quality control > ER Quality Control (ERQC) machinery > BiP chaperone system > ERdj3B-BiP-SDF2 chaperone complex > co-chaperone component ERdj3a (2):
p5.00_sc00025_p0077, p5.00_sc00009_p0093

Protein homeostasis > protein quality control > ER Quality Control (ERQC) machinery > BiP chaperone system > ERdj3B-BiP-SDF2 chaperone complex > component SDF2 (4):
- p5.00_sc00019_p0092
- p5.00_sc00044_p0047
- p5.00_sc00130_p0044
- p5.00_sc00130_p0046
